# Folate biosynthesis - Staphylococcus pettenkoferi
KEGG pathway spet00790
Organism: Staphylococcus pettenkoferi (Prokaryotes > Bacteria > Bacilli > Staphylococcus)
The steps and any description are KEGG's general ones. This genome's genes are matched to them by orthology.
Class: Metabolism > Metabolism of cofactors and vitamins

PreQ1 biosynthesis, GTP => 7-Aminomethyl-7-deazaguanine (module M00988, complete in this genome):
1. GTP => Formamidopyrimidine nucleoside triphosphate. GTP + H2O <=> Formamidopyrimidine nucleoside triphosphate (R00428, EC 3.5.4.16). Catalysed by GTP cyclohydrolase IB: CEP67_09850.
2. Formamidopyrimidine nucleoside triphosphate => 2,5-Diaminopyrimidine nucleoside triphosphate. Formamidopyrimidine nucleoside triphosphate + H2O <=> 2,5-Diaminopyrimidine nucleoside triphosphate + Formate (R05046, EC 3.5.4.16). Catalysed by GTP cyclohydrolase IB: CEP67_09850.
3. 2,5-Diaminopyrimidine nucleoside triphosphate <=> 2,5-Diamino-6-(5'-triphosphoryl-3',4'-trihydroxy-2'-oxopentyl)-amino-4-oxopyrimidine (R05048, EC 3.5.4.16). Catalysed by GTP cyclohydrolase IB: CEP67_09850.
4. 2,5-Diamino-6-(5'-triphosphoryl-3',4'-trihydroxy-2'-oxopentyl)-amino-4-oxopyrimidine => 7,8-Dihydroneopterin 3'-triphosphate. 7,8-Dihydroneopterin 3'-triphosphate + H2O <=> 2,5-Diamino-6-(5'-triphosphoryl-3',4'-trihydroxy-2'-oxopentyl)-amino-4-oxopyrimidine (R04639, EC 3.5.4.16). Catalysed by GTP cyclohydrolase IB: CEP67_09850.
5. 7,8-Dihydroneopterin 3'-triphosphate => 6-Carboxy-5,6,7,8-tetrahydropterin. 7,8-Dihydroneopterin 3'-triphosphate + H2O <=> 6-Carboxy-5,6,7,8-tetrahydropterin + Acetaldehyde + Triphosphate (R09959, EC 4.1.2.50). Catalysed by 6-pyruvoyltetrahydropterin/6-carboxytetrahydropterin synthase: CEP67_08395, queD (CEP67_10495).
6. 6-Carboxy-5,6,7,8-tetrahydropterin => 7-Carboxy-7-carbaguanine. 6-Carboxy-5,6,7,8-tetrahydropterin <=> 7-Carboxy-7-carbaguanine + Ammonia (R10002, EC 4.3.99.3). Catalysed by 7-carboxy-7-deazaguanine synthase: queE (CEP67_10490).
7. 7-Carboxy-7-carbaguanine => 7-Cyano-7-carbaguanine. 2 ATP + Ammonia + 7-Carboxy-7-carbaguanine <=> 2 AMP + 2 Diphosphate + 7-Cyano-7-carbaguanine (R09978, EC 6.3.4.20). Catalysed by 7-cyano-7-deazaguanine synthase: queC (CEP67_10500).
8. 7-Cyano-7-carbaguanine => 7-Aminomethyl-7-carbaguanine. 7-Aminomethyl-7-carbaguanine + 2 NADP+ <=> 7-Cyano-7-carbaguanine + 2 NADPH + 2 H+ (R07605, EC 1.7.1.13). Catalysed by 7-cyano-7-deazaguanine reductase: CEP67_10600.

Molybdenum cofactor biosynthesis, GTP => molybdenum cofactor (module M00880, complete in this genome):
1. GTP => (8S)-3',8-Cyclo-7,8-dihydroguanosine 5'-triphosphate. GTP + S-Adenosyl-L-methionine + Reduced acceptor <=> (8S)-3',8-Cyclo-7,8-dihydroguanosine 5'-triphosphate + 5'-Deoxyadenosine + L-Methionine + Acceptor (R09394, EC 4.1.99.22). Catalysed by GTP 3',8-cyclase: moaA (CEP67_05235).
2. (8S)-3',8-Cyclo-7,8-dihydroguanosine 5'-triphosphate => Precursor Z. (8S)-3',8-Cyclo-7,8-dihydroguanosine 5'-triphosphate + H2O <=> Precursor Z + Diphosphate (R11372, EC 4.6.1.17). Catalysed by cyclic pyranopterin monophosphate synthase: moaC (CEP67_05265).
3. Precursor Z => Molybdopterin. Precursor Z + 2 Thiocarboxy-[sulfur-carrier protein] <=> Molybdopterin + 2 Sulfur-carrier protein (R09395, EC 2.8.1.12). Catalysed by molybdopterin synthase catalytic subunit: CEP67_05250.
4. Molybdopterin => Adenylated molybdopterin. ATP + Molybdopterin <=> Diphosphate + Adenylated molybdopterin (R09726, EC 2.7.7.75). Catalysed by molybdopterin adenylyltransferase: CEP67_05270.
5. Adenylated molybdopterin => Molybdoenzyme molybdenum cofactor. Adenylated molybdopterin + Molybdate <=> Molybdoenzyme molybdenum cofactor + AMP + H2O (R09735, EC 2.10.1.1). Catalysed by molybdopterin molybdotransferase: CEP67_05260.

Tetrahydrofolate biosynthesis, GTP => THF (module M00126, partly present):
1. GTP => Formamidopyrimidine nucleoside triphosphate. Reaction R00428 (CEP67_09850), as in step 1 of module M00988.
2. Formamidopyrimidine nucleoside triphosphate => 2,5-Diaminopyrimidine nucleoside triphosphate. Reaction R05046 (CEP67_09850), as in step 2 of module M00988.
3. 2,5-Diaminopyrimidine nucleoside triphosphate => 2,5-Diamino-6-(5'-triphosphoryl-3',4'-trihydroxy-2'-oxopentyl)-amino-4-oxopyrimidine. Reaction R05048 (CEP67_09850), as in step 3 of module M00988.
4. 2,5-Diamino-6-(5'-triphosphoryl-3',4'-trihydroxy-2'-oxopentyl)-amino-4-oxopyrimidine => 7,8-Dihydroneopterin 3'-triphosphate. Reaction R04639 (CEP67_09850), as in step 4 of module M00988.
5. 7,8-Dihydroneopterin 3'-triphosphate => Dihydroneopterin phosphate. Reaction R04638. No gene is listed for this step.
6. Dihydroneopterin phosphate => 7,8-Dihydroneopterin. Reaction R04621. No gene is listed for this step.
7. 7,8-Dihydroneopterin => 6-(Hydroxymethyl)-7,8-dihydropterin. 7,8-Dihydroneopterin <=> Glycolaldehyde + 6-(Hydroxymethyl)-7,8-dihydropterin (R03504, EC 4.1.2.25). Catalysed by 7,8-dihydroneopterin aldolase/epimerase/oxygenase: folB (CEP67_09335).
8. 6-(Hydroxymethyl)-7,8-dihydropterin => 6-Hydroxymethyl-7,8-dihydropterin diphosphate. ATP + 6-(Hydroxymethyl)-7,8-dihydropterin <=> AMP + 6-Hydroxymethyl-7,8-dihydropterin diphosphate (R03503, EC 2.7.6.3). Catalysed by 2-amino-4-hydroxy-6-hydroxymethyldihydropteridine diphosphokinase: folK (CEP67_09340).
9. From the product of step 7: 6-(Hydroxymethyl)-7,8-dihydropterin => Dihydropteroate. 6-(Hydroxymethyl)-7,8-dihydropterin + 4-Aminobenzoate <=> Dihydropteroate + H2O (R03066, EC 2.5.1.15). Catalysed by dihydropteroate synthase: folP (CEP67_09330).
10. From the product of step 8: 6-Hydroxymethyl-7,8-dihydropterin diphosphate => Dihydropteroate. 6-Hydroxymethyl-7,8-dihydropterin diphosphate + 4-Aminobenzoate <=> Diphosphate + Dihydropteroate (R03067, EC 2.5.1.15). Catalysed by dihydropteroate synthase: folP.
11. Dihydropteroate => Dihydrofolate. ATP + Dihydropteroate + L-Glutamate <=> ADP + Orthophosphate + Dihydrofolate (R02237, EC 6.3.2.12, 6.3.2.17). Catalysed by dihydrofolate synthase / folylpolyglutamate synthase: CEP67_02785.
12. Dihydrofolate <=> Tetrahydrofolate. Tetrahydrofolate + NAD+ <=> Dihydrofolate + NADH + H+ (R00936, EC 1.5.1.3). Catalysed by dihydrofolate reductase: CEP67_01715. Alternatively: Tetrahydrofolate + NADP+ <=> Dihydrofolate + NADPH + H+ (R00939, EC 1.5.1.3). Catalysed by dihydrofolate reductase: CEP67_01715.

Further reactions:
GTP => 2,5-Diamino-6-(5-phospho-D-ribosylamino)pyrimidin-4(3H)-one. GTP + 4 H2O <=> Formate + 2,5-Diamino-6-(5-phospho-D-ribosylamino)pyrimidin-4(3H)-one + 2 Orthophosphate (R00425, EC 3.5.4.25). Catalysed by 3,4-dihydroxy 2-butanone 4-phosphate synthase / GTP cyclohydrolase II: CEP67_03270.
7,8-Dihydroneopterin 3'-triphosphate => 6-Pyruvoyltetrahydropterin. 7,8-Dihydroneopterin 3'-triphosphate <=> 6-Pyruvoyltetrahydropterin + Triphosphate (R04286, EC 4.2.3.12). Catalysed by 6-pyruvoyltetrahydropterin/6-carboxytetrahydropterin synthase: CEP67_08395, queD.
7,8-Dihydroneopterin => 7,8-Dihydroxanthopterin. 7,8-Dihydroneopterin + Oxygen <=> 7,8-Dihydroxanthopterin + Formate + Glycolaldehyde (R11037, EC 1.13.11.81). Catalysed by 7,8-dihydroneopterin aldolase/epimerase/oxygenase: folB.
7,8-Dihydroneopterin <=> 7,8-Dihydromonapterin (R11073, EC 5.1.99.8). Catalysed by 7,8-dihydroneopterin aldolase/epimerase/oxygenase: folB.
Dihydrofolate <=> Folate. Dihydrofolate + NAD+ <=> Folate + NADH + H+ (R02235, EC 1.5.1.3). Catalysed by dihydrofolate reductase: CEP67_01715.
Folate => Tetrahydrofolate. Tetrahydrofolate + 2 NAD+ <=> Folate + 2 NADH + 2 H+ (R00937, EC 1.5.1.3). Catalysed by dihydrofolate reductase: CEP67_01715.
Tetrahydrofolate <=> THF-L-glutamate. ATP + Tetrahydrofolate + L-Glutamate <=> ADP + Orthophosphate + THF-L-glutamate (R00942, EC 6.3.2.17). Catalysed by dihydrofolate synthase / folylpolyglutamate synthase: CEP67_02785.
Folate => Tetrahydrofolate. Tetrahydrofolate + 2 NADP+ <=> Folate + 2 NADPH + 2 H+ (R00940, EC 1.5.1.3). Catalysed by dihydrofolate reductase: CEP67_01715.
Dihydrofolate <=> Folate. Dihydrofolate + NADP+ <=> Folate + NADPH + H+ (R02236, EC 1.5.1.3). Catalysed by dihydrofolate reductase: CEP67_01715.
7,8-Dihydrobiopterin => Tetrahydrobiopterin. Tetrahydrobiopterin + NADP+ <=> 7,8-Dihydrobiopterin + NADPH + H+ (R11765, EC 1.5.1.3). Catalysed by dihydrofolate reductase: CEP67_01715.
Molybdoenzyme molybdenum cofactor => Guanylyl molybdenum cofactor. Molybdoenzyme molybdenum cofactor + GTP <=> Guanylyl molybdenum cofactor + Diphosphate (R11581, EC 2.7.7.77). Catalysed by molybdenum cofactor guanylyltransferase: CEP67_05240.
Chorismate => 4-Amino-4-deoxychorismate. Chorismate + L-Glutamine <=> 4-Amino-4-deoxychorismate + L-Glutamate (R01716, EC 2.6.1.85). Catalysed by para-aminobenzoate synthetase component II: CEP67_10505; para-aminobenzoate synthetase component I: CEP67_10510.
4-Amino-4-deoxychorismate => 4-Aminobenzoate. 4-Amino-4-deoxychorismate <=> 4-Aminobenzoate + Pyruvate (R05553, EC 4.1.3.38). Catalysed by 4-amino-4-deoxychorismate lyase: CEP67_10515.
THF-polyglutamate <=> THF-polyglutamate. ATP + THF-polyglutamate(n) + L-Glutamate <=> ADP + Orthophosphate + THF-polyglutamate(n+1) (R04241, EC 6.3.2.17). Catalysed by dihydrofolate synthase / folylpolyglutamate synthase: CEP67_02785.

Modules complete in this genome:
Molybdenum cofactor biosynthesis, GTP => molybdenum cofactor (M00880)
PreQ1 biosynthesis, GTP => 7-Aminomethyl-7-deazaguanine (M00988)
